A KEGG organism pathway
Organism: Schaalia meyeri (Prokaryotes > Bacteria > Actinomycetota > Schaalia)
Projected from a reference pathway through KEGG orthologs, so not all of it need apply to this organism.

## Genes
ADJ76_00100: uracil-DNA glycosylase [K03648; EC 3.2.2.27]
ADJ76_08530: base excision DNA repair protein [K03575; EC 3.2.2.31]
ADJ76_04030: formamidopyrimidine-DNA glycosylase [K05522; EC 3.2.2.-, 4.2.99.18]
ADJ76_03085: 3-methyladenine DNA glycosylase [K01246; EC 3.2.2.20]
ADJ76_00020: exonuclease [K01142; EC 3.1.11.2]
ADJ76_01015: exodeoxyribonuclease III [K01142; EC 3.1.11.2]
ADJ76_02900: DNA polymerase I [K02335; EC 2.7.7.7]
ADJ76_01775: DNA ligase [K01972; EC 6.5.1.2]

Name of this pathway: Base excision repair - Schaalia meyeri
KEGG pathway amy03410
Class: Genetic Information Processing > Replication and repair

Base excision repair (BER) is the predominant DNA damage repair pathway for the processing of small base lesions, derived from oxidation and alkylation damages. BER is normally defined as DNA repair initiated by lesion-specific DNA glycosylases and completed by either of the two sub-pathways: short-patch BER where only one nucleotide is replaced and long-patch BER where 2-13 nucleotides are replaced. Each sub-pathway of BER relies on the formation of protein complexes that assemble at the site of the DNA lesion and facilitate repair in a coordinated fashion. This process of complex formation appears to provide an increase in specificity and efficiency to the BER pathway, thereby facilitating the maintenance of genome integrity by preventing the accumulation of highly toxic repair intermediates.
